Nutrient uptake > nitrogen assimilation > nitrate uptake system > nitrate-CPK-NLP signalling network
Salvia bowleyana, MapMan bin assignment (PLAZA 5.0)

Identifier: 25.1.2.4
Parent bin: Nutrient uptake > nitrogen assimilation > nitrate uptake system
Child terms with annotated genes: Nutrient uptake > nitrogen assimilation > nitrate uptake system > nitrate-CPK-NLP signalling network > nitrate response regulator kinase (CPK10/30) (2)

Nutrient uptake > nitrogen assimilation > nitrate uptake system > nitrate-CPK-NLP signalling network > nitrate response regulator kinase (CPK10/30) (2):
SalBow5G2947, SalBow7G4407
